L-valine biosynthesis in Monilinia fructigena

Class: Amino-acid biosynthesis. Proteins placed by automatic annotation (unreviewed entries).

Sub-pathway: L-valine from pyruvate
Step 1 of 4: acetolactate synthase (EC 2.2.1.6). Genes: DID88_003493 (A0A395IU60)
  2 pyruvate + H(+) = (2S)-2-acetolactate + CO2 [RHEA:25249]
Step 3 of 4: dihydroxy-acid dehydratase (EC 4.2.1.9). Genes: DID88_006058 (A0A395IG59)
  (2R,3R)-2,3-dihydroxy-3-methylpentanoate = (S)-3-methyl-2-oxopentanoate + H2O [RHEA:27694]
  (2R)-2,3-dihydroxy-3-methylbutanoate = 3-methyl-2-oxobutanoate + H2O [RHEA:24809]

Not placed at a step:
Other members. Genes: DID88_001932 (A0A395IWU8)
